Organism: Legionella bozemanae. Proteins placed by automatic annotation (unreviewed entries).

Member: lipid IVA 3-deoxy-D-manno-octulosonic acid transferase (EC 2.4.99.12). Genes: kdtA (Lboz_3307, A0A0W0RDK7)
  lipid IVA (E. coli) + CMP-3-deoxy-beta-D-manno-octulosonate = alpha-Kdo-(2->6)-lipid IVA (E. coli) + CMP + H(+) [RHEA:28066]

Pathway: LPS core biosynthesis (bacterial outer membrane biogenesis) in Legionella bozemanae.
